A KEGG organism pathway
Organism: Plasmodium reichenowi (Eukaryotes > Protists > Alveolates > Apicomplexans)
Derived from the reference map by orthology, which does not show that the pathway is active here.

## Genes
PRSY57_0108500: chromatin assembly factor 1 protein WD40 domain, putative [K10752]
PRSY57_1432600: chromatin assembly factor 1 P55 subunit, putative [K10752]
PRSY57_1328300: chromatin assembly factor 1 subunit, putative [K10752]
PRSY57_0208600: RING zinc finger protein, putative [K10695; EC 2.3.2.27]
PRSY57_0723300: ubiquitin carboxyl-terminal hydrolase, putative [K11838; EC 3.4.19.12]
PRSY57_1102200: casein kinase II beta chain [K03115]
PRSY57_1341400: casein kinase II beta chain [K03115]
PRSY57_0923700: histone deacetylase, putative [K06067; EC 3.5.1.98]

Name of this pathway: Polycomb repressive complex - Plasmodium reichenowi
KEGG pathway prei03083
Class: Genetic Information Processing > Chromosome
